# Carbohydrate metabolism > starch metabolism > degradation > hydrolysis and phosphorolysis > amylase activities > alpha amylase

Organism: Helianthus annuus
Source: MapMan bin assignment (PLAZA 5.0)

Genes assigned to this bin (5):
HanXRQChr14g0449961 HanXRQChr05g0150881 HanXRQChr07g0191921 HanXRQChr08g0215691 HanXRQChr05g0150891

Identifier: 3.2.3.3.1.1
Parent bin: Carbohydrate metabolism > starch metabolism > degradation > hydrolysis and phosphorolysis > amylase activities
